Organism: Kwoniella heveanensis BCC8398. Proteins placed by automatic annotation (unreviewed entries).

Sub-pathway: isopentenyl diphosphate from (R)-mevalonate
Step 1 of 3: mevalonate kinase (EC 2.7.1.36). Genes: I316_01995 (A0A1B9GYN1)
  (R)-mevalonate + ATP = (R)-5-phosphomevalonate + ADP + H(+) [RHEA:17065]
Step 2 of 3: phosphomevalonate kinase (EC 2.7.4.2). Genes: I316_02488 (A0A1B9GYA8)
  (R)-5-phosphomevalonate + ATP = (R)-5-diphosphomevalonate + ADP [RHEA:16341]
Step 3 of 3: diphosphomevalonate decarboxylase (EC 4.1.1.33). Genes: I316_07734 (A0A1B9GHW6)
  (R)-5-diphosphomevalonate + ATP = isopentenyl diphosphate + ADP + CO2 + phosphate [RHEA:23732]

Pathway: isopentenyl diphosphate biosynthesis via mevalonate pathway (isoprenoid biosynthesis) in Kwoniella heveanensis BCC8398.
